Organism: Acidocella aromatica. Proteins placed by automatic annotation (unreviewed entries).

Sub-pathway: lipid IV(A) from (3R)-3-hydroxytetradecanoyl-[acyl-carrier-protein] and UDP-N-acetyl-alpha-D-glucosamine
Step 1 of 6: acyl-[acyl-carrier-protein]--UDP-N-acetylglucosamine O-acyltransferase (EC 2.3.1.129). Genes: lpxA (HNP71_000570, A0A840VPV7)
  a (3R)-hydroxyacyl-[ACP] + UDP-N-acetyl-alpha-D-glucosamine = a UDP-3-O-[(3R)-3-hydroxyacyl]-N-acetyl-alpha-D-glucosamine + holo-[ACP] [RHEA:67812]
Step 2 of 6: UDP-3-O-acyl-N-acetylglucosamine deacetylase (EC 3.5.1.108). Genes: lpxC (HNP71_000130, A0A840V831)
  a UDP-3-O-[(3R)-3-hydroxyacyl]-N-acetyl-alpha-D-glucosamine + H2O = a UDP-3-O-[(3R)-3-hydroxyacyl]-alpha-D-glucosamine + acetate [RHEA:67816]
Step 6 of 6: tetraacyldisaccharide 4'-kinase (EC 2.7.1.130). Genes: lpxK (HNP71_000779, A0A840VLS7)
  a lipid A disaccharide + ATP = a lipid IVA + ADP + H(+) [RHEA:67840]

Pathway: lipid IV(A) biosynthesis (glycolipid biosynthesis) in Acidocella aromatica.
